A KEGG organism pathway
Organism: Salinisphaera sp. LB1 (Prokaryotes > Bacteria > other Gammaproteobacteria > Salinisphaera)
Projected from a reference pathway through KEGG orthologs, so not all of it need apply to this organism.

Reaction sequence 1:
1. GTP => (8S)-3',8-Cyclo-7,8-dihydroguanosine 5'-triphosphate. GTP + S-Adenosyl-L-methionine + Reduced acceptor <=> (8S)-3',8-Cyclo-7,8-dihydroguanosine 5'-triphosphate + 5'-Deoxyadenosine + L-Methionine + Acceptor (R09394, EC 4.1.99.22). Catalysed by GTP 3',8-cyclase: SALB1_1768, SALB1_3737.
2. (8S)-3',8-Cyclo-7,8-dihydroguanosine 5'-triphosphate => Precursor Z. (8S)-3',8-Cyclo-7,8-dihydroguanosine 5'-triphosphate + H2O <=> Precursor Z + Diphosphate (R11372, EC 4.6.1.17). Catalysed by cyclic pyranopterin monophosphate synthase: SALB1_3637.
3. Precursor Z => Molybdopterin. Precursor Z + 2 Thiocarboxy-[sulfur-carrier protein] <=> Molybdopterin + 2 Sulfur-carrier protein (R09395, EC 2.8.1.12). Catalysed by MoaE-MoaD fusion protein: SALB1_3636.
4. Molybdopterin => Adenylated molybdopterin. ATP + Molybdopterin <=> Diphosphate + Adenylated molybdopterin (R09726, EC 2.7.7.75). Catalysed by molybdopterin adenylyltransferase: SALB1_2277.
5. Adenylated molybdopterin => Molybdoenzyme molybdenum cofactor. Adenylated molybdopterin + Molybdate <=> Molybdoenzyme molybdenum cofactor + AMP + H2O (R09735, EC 2.10.1.1). Catalysed by molybdopterin molybdotransferase: SALB1_1721.

Reaction sequence 2 (genes listed for only part of it):
1. GTP => Formamidopyrimidine nucleoside triphosphate. GTP + H2O <=> Formamidopyrimidine nucleoside triphosphate (R00428, EC 3.5.4.16). Catalysed by GTP cyclohydrolase IB: SALB1_2110.
2. Formamidopyrimidine nucleoside triphosphate => 2,5-Diaminopyrimidine nucleoside triphosphate. Formamidopyrimidine nucleoside triphosphate + H2O <=> 2,5-Diaminopyrimidine nucleoside triphosphate + Formate (R05046, EC 3.5.4.16). Catalysed by GTP cyclohydrolase IB: SALB1_2110.
3. 2,5-Diaminopyrimidine nucleoside triphosphate <=> 2,5-Diamino-6-(5'-triphosphoryl-3',4'-trihydroxy-2'-oxopentyl)-amino-4-oxopyrimidine (R05048, EC 3.5.4.16). Catalysed by GTP cyclohydrolase IB: SALB1_2110.
4. 2,5-Diamino-6-(5'-triphosphoryl-3',4'-trihydroxy-2'-oxopentyl)-amino-4-oxopyrimidine => 7,8-Dihydroneopterin 3'-triphosphate. 7,8-Dihydroneopterin 3'-triphosphate + H2O <=> 2,5-Diamino-6-(5'-triphosphoryl-3',4'-trihydroxy-2'-oxopentyl)-amino-4-oxopyrimidine (R04639, EC 3.5.4.16). Catalysed by GTP cyclohydrolase IB: SALB1_2110.
5. 7,8-Dihydroneopterin 3'-triphosphate => Dihydroneopterin phosphate. Reaction R04638. No gene is listed for this step.
6. Dihydroneopterin phosphate => 7,8-Dihydroneopterin. Reaction R04621. No gene is listed for this step.
7. 7,8-Dihydroneopterin => 6-(Hydroxymethyl)-7,8-dihydropterin. 7,8-Dihydroneopterin <=> Glycolaldehyde + 6-(Hydroxymethyl)-7,8-dihydropterin (R03504, EC 4.1.2.25). Catalysed by 7,8-dihydroneopterin aldolase/epimerase/oxygenase: SALB1_0546.
8. 6-(Hydroxymethyl)-7,8-dihydropterin => 6-Hydroxymethyl-7,8-dihydropterin diphosphate. ATP + 6-(Hydroxymethyl)-7,8-dihydropterin <=> AMP + 6-Hydroxymethyl-7,8-dihydropterin diphosphate (R03503, EC 2.7.6.3). Catalysed by 2-amino-4-hydroxy-6-hydroxymethyldihydropteridine diphosphokinase: SALB1_0545, SALB1_2716.
9. From the product of step 7: 6-(Hydroxymethyl)-7,8-dihydropterin => Dihydropteroate. 6-(Hydroxymethyl)-7,8-dihydropterin + 4-Aminobenzoate <=> Dihydropteroate + H2O (R03066, EC 2.5.1.15). Catalysed by dihydropteroate synthase: SALB1_3409.
10. From the product of step 8: 6-Hydroxymethyl-7,8-dihydropterin diphosphate => Dihydropteroate. 6-Hydroxymethyl-7,8-dihydropterin diphosphate + 4-Aminobenzoate <=> Diphosphate + Dihydropteroate (R03067, EC 2.5.1.15). Catalysed by dihydropteroate synthase: SALB1_3409.
11. Dihydropteroate => Dihydrofolate. ATP + Dihydropteroate + L-Glutamate <=> ADP + Orthophosphate + Dihydrofolate (R02237, EC 6.3.2.12, 6.3.2.17). Catalysed by dihydrofolate synthase / folylpolyglutamate synthase: SALB1_1032, SALB1_3252.
12. Dihydrofolate <=> Tetrahydrofolate. Tetrahydrofolate + NAD+ <=> Dihydrofolate + NADH + H+ (R00936, EC 1.5.1.3). Catalysed by dihydrofolate reductase: SALB1_3598; dihydromonapterin reductase / dihydrofolate reductase: SALB1_0544. Alternatively: Tetrahydrofolate + NADP+ <=> Dihydrofolate + NADPH + H+ (R00939, EC 1.5.1.3). Catalysed by dihydrofolate reductase: SALB1_3598; dihydromonapterin reductase / dihydrofolate reductase: SALB1_0544.

Reaction sequence 3 (genes listed for only part of it):
1. GTP => Formamidopyrimidine nucleoside triphosphate. Reaction R00428 (SALB1_2110), as in step 1 of reaction sequence 2.
2. Formamidopyrimidine nucleoside triphosphate => 2,5-Diaminopyrimidine nucleoside triphosphate. Reaction R05046 (SALB1_2110), as in step 2 of reaction sequence 2.
3. 2,5-Diaminopyrimidine nucleoside triphosphate => 2,5-Diamino-6-(5'-triphosphoryl-3',4'-trihydroxy-2'-oxopentyl)-amino-4-oxopyrimidine. Reaction R05048 (SALB1_2110), as in step 3 of reaction sequence 2.
4. 2,5-Diamino-6-(5'-triphosphoryl-3',4'-trihydroxy-2'-oxopentyl)-amino-4-oxopyrimidine => 7,8-Dihydroneopterin 3'-triphosphate. Reaction R04639 (SALB1_2110), as in step 4 of reaction sequence 2.
5. 7,8-Dihydroneopterin 3'-triphosphate => 6-Carboxy-5,6,7,8-tetrahydropterin. Reaction R09959. No gene is listed for this step.
6. 6-Carboxy-5,6,7,8-tetrahydropterin => 7-Carboxy-7-carbaguanine. 6-Carboxy-5,6,7,8-tetrahydropterin <=> 7-Carboxy-7-carbaguanine + Ammonia (R10002, EC 4.3.99.3). Catalysed by 7-carboxy-7-deazaguanine synthase: SALB1_2939.
7. 7-Carboxy-7-carbaguanine => 7-Cyano-7-carbaguanine. 2 ATP + Ammonia + 7-Carboxy-7-carbaguanine <=> 2 AMP + 2 Diphosphate + 7-Cyano-7-carbaguanine (R09978, EC 6.3.4.20). Catalysed by 7-cyano-7-deazaguanine synthase: SALB1_2940.
8. 7-Cyano-7-carbaguanine => 7-Aminomethyl-7-carbaguanine. 7-Aminomethyl-7-carbaguanine + 2 NADP+ <=> 7-Cyano-7-carbaguanine + 2 NADPH + 2 H+ (R07605, EC 1.7.1.13). Catalysed by 7-cyano-7-deazaguanine reductase: SALB1_3390.

Further reactions:
GTP => 2,5-Diamino-6-(5-phospho-D-ribosylamino)pyrimidin-4(3H)-one. GTP + 4 H2O <=> Formate + 2,5-Diamino-6-(5-phospho-D-ribosylamino)pyrimidin-4(3H)-one + 2 Orthophosphate (R00425, EC 3.5.4.25). Catalysed by GTP cyclohydrolase II: SALB1_3100.
7,8-Dihydroneopterin => 7,8-Dihydroxanthopterin. 7,8-Dihydroneopterin + Oxygen <=> 7,8-Dihydroxanthopterin + Formate + Glycolaldehyde (R11037, EC 1.13.11.81). Catalysed by 7,8-dihydroneopterin aldolase/epimerase/oxygenase: SALB1_0546.
7,8-Dihydroneopterin <=> 7,8-Dihydromonapterin (R11073, EC 5.1.99.8). Catalysed by 7,8-dihydroneopterin aldolase/epimerase/oxygenase: SALB1_0546.
7,8-Dihydromonapterin => 5,6,7,8-Tetrahydromonapterin. 5,6,7,8-Tetrahydromonapterin + NADP+ <=> 7,8-Dihydromonapterin + NADPH + H+ (R11019, EC 1.5.1.50). Catalysed by dihydromonapterin reductase / dihydrofolate reductase: SALB1_0544.
Dihydrofolate <=> Folate. Dihydrofolate + NAD+ <=> Folate + NADH + H+ (R02235, EC 1.5.1.3). Catalysed by dihydrofolate reductase: SALB1_3598.
Folate => Tetrahydrofolate. Tetrahydrofolate + 2 NAD+ <=> Folate + 2 NADH + 2 H+ (R00937, EC 1.5.1.3). Catalysed by dihydrofolate reductase: SALB1_3598.
Tetrahydrofolate <=> THF-L-glutamate. ATP + Tetrahydrofolate + L-Glutamate <=> ADP + Orthophosphate + THF-L-glutamate (R00942, EC 6.3.2.17). Catalysed by dihydrofolate synthase / folylpolyglutamate synthase: SALB1_1032, SALB1_3252.
Folate => Tetrahydrofolate. Tetrahydrofolate + 2 NADP+ <=> Folate + 2 NADPH + 2 H+ (R00940, EC 1.5.1.3). Catalysed by dihydrofolate reductase: SALB1_3598.
Dihydrofolate <=> Folate. Dihydrofolate + NADP+ <=> Folate + NADPH + H+ (R02236, EC 1.5.1.3). Catalysed by dihydrofolate reductase: SALB1_3598.
4a-Hydroxytetrahydrobiopterin => Dihydrobiopterin. 4a-Hydroxytetrahydrobiopterin <=> Dihydrobiopterin + H2O (R04734, EC 4.2.1.96). Catalysed by 4a-hydroxytetrahydrobiopterin dehydratase: SALB1_3343.
7,8-Dihydrobiopterin => Tetrahydrobiopterin. Tetrahydrobiopterin + NADP+ <=> 7,8-Dihydrobiopterin + NADPH + H+ (R11765, EC 1.5.1.3). Catalysed by dihydrofolate reductase: SALB1_3598.
Molybdoenzyme molybdenum cofactor => Guanylyl molybdenum cofactor. Molybdoenzyme molybdenum cofactor + GTP <=> Guanylyl molybdenum cofactor + Diphosphate (R11581, EC 2.7.7.77). Catalysed by molybdenum cofactor guanylyltransferase: SALB1_1716.
4-Amino-4-deoxychorismate => 4-Aminobenzoate. 4-Amino-4-deoxychorismate <=> 4-Aminobenzoate + Pyruvate (R05553, EC 4.1.3.38). Catalysed by 4-amino-4-deoxychorismate lyase: SALB1_3177.
Chorismate => 4-Amino-4-deoxychorismate. Chorismate + 2 L-Glutamine + H2O <=> 4-Amino-4-deoxychorismate + 2 L-Glutamate + Ammonia (R12939, EC 2.6.1.123). Catalysed by 4-amino-4-deoxychorismate synthase (2-amino-4-deoxychorismate-forming) component I: SALB1_3178.
THF-polyglutamate <=> THF-polyglutamate. ATP + THF-polyglutamate(n) + L-Glutamate <=> ADP + Orthophosphate + THF-polyglutamate(n+1) (R04241, EC 6.3.2.17). Catalysed by dihydrofolate synthase / folylpolyglutamate synthase: SALB1_1032, SALB1_3252.

Compounds on the reference map, across all species:
GTP; Tetrahydrofolate; 5-Phospho-alpha-D-ribose 1-diphosphate; 4-Hydroxybenzoate; Chorismate; Glycolaldehyde; Dihydrobiopterin; Tetrahydrobiopterin; Dihydrofolate; Folate; 4-Aminobenzoate; Sepiapterin; Dihydropteroate; 5,6,7,8-Tetrahydromethanopterin; 6-(Hydroxymethyl)-7,8-dihydropterin; 2,5-Diamino-6-(5-phospho-D-ribosylamino)pyrimidin-4(3H)-one; Pyrimidodiazepine; 7,8-Dihydrobiopterin; THF-polyglutamate; 6-Pyruvoyltetrahydropterin; 6-Lactoyl-5,6,7,8-tetrahydropterin; 6-Hydroxymethyl-7,8-dihydropterin diphosphate; 7,8-Dihydroneopterin; 7,8-Dihydroneopterin 3'-triphosphate; Formamidopyrimidine nucleoside triphosphate; 2,5-Diaminopyrimidine nucleoside triphosphate; Molybdopterin; Dihydroneopterin phosphate; Neopterin; 7,8-Dihydromethanopterin; 2,5-Diamino-6-(5'-triphosphoryl-3',4'-trihydroxy-2'-oxopentyl)-amino-4-oxopyrimidine; Biopterin; THF-L-glutamate; 4-Amino-4-deoxychorismate; 4a-Hydroxytetrahydrobiopterin; 7-Cyano-7-carbaguanine; 7-Aminomethyl-7-carbaguanine; Molybdoenzyme molybdenum cofactor; Precursor Z; Tetrahydrosarcinapterin; Adenylated molybdopterin; Guanylyl molybdenum cofactor; 6-Carboxy-5,6,7,8-tetrahydropterin; 7-Carboxy-7-carbaguanine; L-threo-Tetrahydrobiopterin; 4-(beta-D-Ribofuranosyl)aniline 5'-phosphate; N-[(7,8-Dihydropterin-6-yl)methyl]-4-(beta-D-ribofuranosyl)aniline 5'-phosphate; 7,8-Dihydroneopterin 2'-phosphate; 7,8-Dihydroneopterin 2',3'-cyclic phosphate; 5,6,7,8-Tetrahydromonapterin; 7,8-Dihydromonapterin; 7,8-Dihydroxanthopterin; 7,8-Dihydromonapterin 3'-triphosphate; 4-(beta-D-Ribofuranosyl)phenol 5'-phosphate; (8S)-3',8-Cyclo-7,8-dihydroguanosine 5'-triphosphate; Cytidylyl molybdenum cofactor; Thio-molybdenum cofactor; 6-(1'-Hydroxy-2'-oxopropyl)-tetrahydropterin

Name of this pathway: Folate biosynthesis - Salinisphaera sp. LB1
KEGG pathway saln00790
Class: Metabolism > Metabolism of cofactors and vitamins

Modules complete in this genome:
Molybdenum cofactor biosynthesis, GTP => molybdenum cofactor (M00880)

Related pathways:
Purine metabolism; Benzoate degradation; Phenylalanine, tyrosine and tryptophan biosynthesis; One carbon pool by folate; Methane metabolism
